# Amino sugar and nucleotide sugar metabolism - Curtobacterium sp. BH-2-1-1
KEGG pathway cub00520
Organism: Curtobacterium sp. BH-2-1-1 (Prokaryotes > Bacteria > Actinomycetota > Curtobacterium)
Derived from the reference map by orthology, which does not show that the pathway is active here.
Class: Metabolism > Glycan biosynthesis and metabolism

[UDP-MurNAc biosynthesis, Fru-6P => UDP-MurNAc (module M00995, complete in this genome)]
1. D-Fructose 6-phosphate => D-Glucosamine 6-phosphate. L-Glutamine + D-Fructose 6-phosphate <=> L-Glutamate + D-Glucosamine 6-phosphate (R00768, EC 2.6.1.16). Catalysed by glutamine---fructose-6-phosphate transaminase (isomerizing): BJK06_01165, BJK06_09600.
2. D-Glucosamine 6-phosphate <=> alpha-D-Glucosamine 1-phosphate. alpha-D-Glucosamine 1-phosphate <=> D-Glucosamine 6-phosphate (R02060, EC 5.4.2.10). Catalysed by phosphoglucosamine mutase: BJK06_09585.
3. alpha-D-Glucosamine 1-phosphate => N-Acetyl-alpha-D-glucosamine 1-phosphate. Acetyl-CoA + alpha-D-Glucosamine 1-phosphate <=> CoA + N-Acetyl-alpha-D-glucosamine 1-phosphate (R05332, EC 2.3.1.157). Catalysed by bifunctional UDP-N-acetylglucosamine pyrophosphorylase / glucosamine-1-phosphate N-acetyltransferase: BJK06_03985.
4. N-Acetyl-alpha-D-glucosamine 1-phosphate => UDP-N-acetyl-alpha-D-glucosamine. UTP + N-Acetyl-alpha-D-glucosamine 1-phosphate <=> Diphosphate + UDP-N-acetyl-alpha-D-glucosamine (R00416, EC 2.7.7.23). Catalysed by bifunctional UDP-N-acetylglucosamine pyrophosphorylase / glucosamine-1-phosphate N-acetyltransferase: BJK06_03985.
5. UDP-N-acetyl-alpha-D-glucosamine => UDP-N-acetyl-3-(1-carboxyvinyl)-D-glucosamine. Phosphoenolpyruvate + UDP-N-acetyl-alpha-D-glucosamine <=> UDP-N-acetyl-3-(1-carboxyvinyl)-D-glucosamine + Orthophosphate (R00660, EC 2.5.1.7). Catalysed by UDP-N-acetylglucosamine 1-carboxyvinyltransferase: BJK06_01525, BJK06_17100.
6. UDP-N-acetyl-3-(1-carboxyvinyl)-D-glucosamine => UDP-N-acetylmuramate. UDP-N-acetylmuramate + NAD+ <=> UDP-N-acetyl-3-(1-carboxyvinyl)-D-glucosamine + NADH + H+ (R03191, EC 1.3.1.98). Catalysed by UDP-N-acetylmuramate dehydrogenase: BJK06_13825. Alternatively: UDP-N-acetylmuramate + NADP+ <=> UDP-N-acetyl-3-(1-carboxyvinyl)-D-glucosamine + NADPH + H+ (R03192, EC 1.3.1.98). Catalysed by UDP-N-acetylmuramate dehydrogenase: BJK06_13825.

[UDP-Glc biosynthesis, Glc => UDP-Glc (module M00549, complete in this genome)]
1. alpha-D-Glucose => alpha-D-Glucose 6-phosphate. ATP + alpha-D-Glucose <=> ADP + alpha-D-Glucose 6-phosphate (R01786, EC 2.7.1.2). Catalysed by glucokinase: BJK06_17605; glucokinase: BJK06_06945, BJK06_08820, BJK06_15495. Alternatively: Polyphosphate + alpha-D-Glucose <=> Polyphosphate + alpha-D-Glucose 6-phosphate (R02189, EC 2.7.1.63). Catalysed by polyphosphate glucokinase: BJK06_16415.
2. alpha-D-Glucose 6-phosphate <=> D-Glucose 1-phosphate. D-Glucose 1-phosphate <=> alpha-D-Glucose 6-phosphate (R00959, EC 5.4.2.2). Catalysed by phosphoglucomutase: BJK06_04990.
3. D-Glucose 1-phosphate <=> UDP-glucose. UTP + D-Glucose 1-phosphate <=> Diphosphate + UDP-glucose (R00289, EC 2.7.7.9). Catalysed by UTP--glucose-1-phosphate uridylyltransferase: BJK06_10630.

[GDP-Man biosynthesis, Fru-6P => GDP-Man (module M01000, complete in this genome)]
1. D-Fructose 6-phosphate <=> D-Mannose 6-phosphate. D-Mannose 6-phosphate <=> D-Fructose 6-phosphate (R00772, EC 5.3.1.8). Catalysed by mannose-6-phosphate isomerase: BJK06_14605.
2. D-Mannose 6-phosphate <=> D-Mannose 1-phosphate (R01818, EC 5.4.2.8). Catalysed by phosphomannomutase: BJK06_14375.
3. D-Mannose 1-phosphate <=> GDP-mannose. GTP + D-Mannose 1-phosphate <=> Diphosphate + GDP-mannose (R00885, EC 2.7.7.13). Catalysed by mannose-1-phosphate guanylyltransferase: BJK06_14320.

[UDP-Gal biosynthesis, Gal => UDP-Gal (module M00554, complete in this genome)]
1. alpha-D-Galactose => alpha-D-Galactose 1-phosphate. ATP + alpha-D-Galactose <=> ADP + alpha-D-Galactose 1-phosphate (R01092, EC 2.7.1.6). Catalysed by galactokinase: BJK06_10090.
2. alpha-D-Galactose 1-phosphate <=> UDP-alpha-D-galactose. UDP-glucose + alpha-D-Galactose 1-phosphate <=> D-Glucose 1-phosphate + UDP-alpha-D-galactose (R00955, EC 2.7.7.12). Catalysed by UDPglucose--hexose-1-phosphate uridylyltransferase: BJK06_10095.

[Further reactions]
UDP-glucose => UDP-glucuronate. UDP-glucose + H2O + 2 NAD+ <=> UDP-glucuronate + 2 NADH + 2 H+ (R00286, EC 1.1.1.22). Catalysed by UDPglucose 6-dehydrogenase: BJK06_14435, BJK06_16450.
UDP-glucose <=> UDP-alpha-D-galactose (R00291, EC 5.1.3.2). Catalysed by UDP-glucose 4-epimerase: BJK06_06610, BJK06_14495, BJK06_14610.
D-Glucosamine 6-phosphate => D-Fructose 6-phosphate. D-Glucosamine 6-phosphate + H2O <=> D-Fructose 6-phosphate + Ammonia (R00765, EC 3.5.99.6). Catalysed by glucosamine-6-phosphate deaminase: BJK06_10015.
Chitin => N-Acetyl-D-glucosamine. Chitin + H2O <=> N-Acetyl-D-glucosamine + Chitin (R01206, EC 3.2.1.14). Catalysed by chitinase: BJK06_03350.
N-Acetyl-D-glucosamine 6-phosphate => D-Glucosamine 6-phosphate. N-Acetyl-D-glucosamine 6-phosphate + H2O <=> D-Glucosamine 6-phosphate + Acetate (R02059, EC 3.5.1.25). Catalysed by N-acetylglucosamine-6-phosphate deacetylase: BJK06_08815, BJK06_10030.
N-Acetyl-D-glucosamine => N-Acetyl-D-glucosamine 6-phosphate. Protein N(pi)-phospho-L-histidine + N-Acetyl-D-glucosamine <=> Protein histidine + N-Acetyl-D-glucosamine 6-phosphate (R05199, EC 2.7.1.193). Catalysed by sugar PTS system EIIA component: BJK06_06210; N-acetylglucosamine PTS system EIICBA or EIICB component: BJK06_06200.
Chitin => Chitobiose. Chitin + H2O <=> Chitobiose + Chitin (R02334, EC 3.2.1.14). Catalysed by chitinase: BJK06_03350.
Chitobiose => N-Acetyl-D-glucosamine. Chitobiose + H2O <=> 2 N-Acetyl-D-glucosamine (R00022, EC 3.2.1.52). Catalysed by hexosaminidase: BJK06_05670, BJK06_07555.
N-Acetylmuramic acid 6-phosphate <=> N-Acetyl-D-glucosamine 6-phosphate. (R)-Lactate + N-Acetyl-D-glucosamine 6-phosphate <=> N-Acetylmuramic acid 6-phosphate + H2O (R08555, EC 4.2.1.126). Catalysed by N-acetylmuramic acid 6-phosphate etherase: BJK06_15065.
N-Acetylmuramate => N-Acetylmuramic acid 6-phosphate. N-Acetylmuramate + Protein N(pi)-phospho-L-histidine <=> N-Acetylmuramic acid 6-phosphate + Protein histidine (R08559, EC 2.7.1.192). Catalysed by sugar PTS system EIIA component: BJK06_06210.
alpha-D-Glucose 6-phosphate <=> beta-D-Fructose 6-phosphate (R02740, EC 5.3.1.9). Catalysed by glucose-6-phosphate isomerase: BJK06_00025, BJK06_11735.
alpha-D-Glucose 6-phosphate <=> D-Fructose 6-phosphate (R13199, EC 5.3.1.9). Catalysed by glucose-6-phosphate isomerase: BJK06_00025, BJK06_11735.
D-Glucose 1-phosphate <=> ADP-glucose. ATP + D-Glucose 1-phosphate <=> Diphosphate + ADP-glucose (R00948, EC 2.7.7.27). Catalysed by glucose-1-phosphate adenylyltransferase: BJK06_17990.
D-Glucose 1-phosphate => dTDP-glucose. dTTP + D-Glucose 1-phosphate <=> Diphosphate + dTDP-glucose (R02328, EC 2.7.7.24). Catalysed by glucose-1-phosphate thymidylyltransferase: BJK06_14525.
Arabinan => L-Arabinose. Arabinan + H2O <=> Arabinan + L-Arabinose (R01762, EC 3.2.1.55). Catalysed by alpha-L-arabinofuranosidase: BJK06_12600.
D-Fructose => D-Fructose 6-phosphate. ATP + D-Fructose <=> ADP + D-Fructose 6-phosphate (R00760, EC 2.7.1.4). Catalysed by fructokinase: BJK06_11335.
D-Glucose => alpha-D-Glucose 6-phosphate. Protein N(pi)-phospho-L-histidine + D-Glucose <=> Protein histidine + alpha-D-Glucose 6-phosphate (R02738, EC 2.7.1.199). Catalysed by sugar PTS system EIIA component: BJK06_06210.

[Modules complete in this genome]
UDP-Glc biosynthesis, Glc => UDP-Glc (M00549)
UDP-Gal biosynthesis, Gal => UDP-Gal (M00554)
UDP-GlcNAc biosynthesis, prokaryotes, Fru-6P => UDP-GlcNAc (M00909)
UDP-MurNAc biosynthesis, Fru-6P => UDP-MurNAc (M00995)
GDP-Man biosynthesis, Fru-6P => GDP-Man (M01000)
